Organism: Jeotgalibacillus proteolyticus. Proteins placed by automatic annotation (unreviewed entries).

Sub-pathway: acetyl-CoA from acetate
Step 1 of 2: acetate kinase (EC 2.7.2.1). Genes: ackA (C4B60_06160, A0A2S5GFB9)
  acetate + ATP = acetyl phosphate + ADP [RHEA:11352]

Pathway: acetyl-CoA biosynthesis (metabolic intermediate biosynthesis) in Jeotgalibacillus proteolyticus.
